Arginine and proline metabolism - Ochotona curzoniae (black-lipped pika)
KEGG pathway ocz00330
Organism: Ochotona curzoniae (black-lipped pika) (Eukaryotes > Animals > Mammals > Lagomorpha)
Projected from a reference pathway through KEGG orthologs, so not all of it need apply to this organism.
Class: Metabolism > Amino acid metabolism

Proline metabolism (module M00972, complete in this genome):
1. L-Ornithine <=> L-Glutamate 5-semialdehyde. L-Ornithine + 2-Oxoglutarate <=> L-Glutamate 5-semialdehyde + L-Glutamate (R00667, EC 2.6.1.13). Catalysed by ornithine--oxo-acid transaminase: OAT (121164079).
2. L-Glutamate 5-semialdehyde <=> (S)-1-Pyrroline-5-carboxylate. L-Glutamate 5-semialdehyde <=> (S)-1-Pyrroline-5-carboxylate + H2O (R03314). Non-enzymatic.
3. (S)-1-Pyrroline-5-carboxylate <=> L-Proline. L-Proline + NAD+ <=> (S)-1-Pyrroline-5-carboxylate + NADH + H+ (R01248, EC 1.5.1.2). Catalysed by pyrroline-5-carboxylate reductase: PYCR2 (121148065), PYCR3 (121163920). Alternatively: L-Proline + NADP+ <=> (S)-1-Pyrroline-5-carboxylate + NADPH + H+ (R01251, EC 1.5.1.2). Catalysed by pyrroline-5-carboxylate reductase: PYCR2, PYCR3.
4. L-Proline => (S)-1-Pyrroline-5-carboxylate. L-Proline + Quinone <=> (S)-1-Pyrroline-5-carboxylate + Hydroquinone (R01253, EC 1.5.5.2). Catalysed by proline dehydrogenase: 121172023.

Creatine pathway (module M00047, complete in this genome):
1. L-Arginine <=> Guanidinoacetate. L-Arginine + Glycine <=> L-Ornithine + Guanidinoacetate (R00565, EC 2.1.4.1). Catalysed by glycine amidinotransferase: GATM (121149203).
2. Guanidinoacetate => Creatine. S-Adenosyl-L-methionine + Guanidinoacetate <=> S-Adenosyl-L-homocysteine + Creatine (R01883, EC 2.1.1.2). Catalysed by guanidinoacetate N-methyltransferase: GAMT (121163076).
3. Creatine => Phosphocreatine. ATP + Creatine <=> ADP + Phosphocreatine (R01881, EC 2.7.3.2). Catalysed by creatine kinase: 121149015, CKB (121152835), CKMT2 (121160299).
4. Phosphocreatine => Creatinine. Phosphocreatine <=> Creatinine + Orthophosphate (R07420). Non-enzymatic.

Proline biosynthesis, glutamate => proline (module M00015, complete in this genome):
1. L-Glutamate => L-Glutamyl 5-phosphate. ATP + L-Glutamate <=> ADP + L-Glutamyl 5-phosphate (R00239, EC 2.7.2.11). Catalysed by delta-1-pyrroline-5-carboxylate synthetase: ALDH18A1 (121164295).
2. L-Glutamyl 5-phosphate => L-Glutamate 5-semialdehyde. L-Glutamate 5-semialdehyde + Orthophosphate + NADP+ <=> L-Glutamyl 5-phosphate + NADPH + H+ (R03313, EC 1.2.1.41). Catalysed by delta-1-pyrroline-5-carboxylate synthetase: ALDH18A1.
3. L-Glutamate 5-semialdehyde <=> (S)-1-Pyrroline-5-carboxylate. L-Glutamate 5-semialdehyde <=> (S)-1-Pyrroline-5-carboxylate + H2O (R03314). Non-enzymatic.
4. (S)-1-Pyrroline-5-carboxylate <=> L-Proline. Reaction R01251 (PYCR2, PYCR3), as in step 3 of module M00972.

Polyamine biosynthesis, arginine => ornithine => putrescine (module M00134, complete in this genome):
1. L-Arginine => L-Ornithine. L-Arginine + H2O <=> L-Ornithine + Urea (R00551, EC 3.5.3.1). Catalysed by arginase: ARG1 (121146106), ARG2 (121153021).
2. L-Ornithine => Putrescine. L-Ornithine <=> Putrescine + CO2 (R00670, EC 4.1.1.17). Catalysed by ornithine decarboxylase: ODC1 (121164680).

Polyamine biosynthesis, arginine => agmatine => putrescine => spermidine (module M00133, partly present):
1. L-Arginine => Agmatine. L-Arginine <=> Agmatine + CO2 (R00566, EC 4.1.1.19). Catalysed by arginine decarboxylase: AZIN2 (121152344).
2. Agmatine => Putrescine. Reaction R01157. No gene is listed for this step.
3. New starting compound: S-Adenosyl-L-methionine => S-Adenosylmethioninamine. S-Adenosyl-L-methionine + H+ <=> S-Adenosylmethioninamine + CO2 (R00178, EC 4.1.1.50). Catalysed by S-adenosylmethionine decarboxylase: AMD1 (121158814).
4. S-Adenosylmethioninamine + Putrescine => Spermidine. S-Adenosylmethioninamine + Putrescine <=> 5'-Methylthioadenosine + Spermidine (R01920, EC 2.5.1.16). Catalysed by spermidine synthase: SRM (121161356).

Further reactions:
  N4-Acetylaminobutanal => 4-Acetamidobutanoate. N4-Acetylaminobutanal + NAD+ + H2O <=> 4-Acetamidobutanoate + NADH + H+ (R05050, EC 1.2.1.3). Catalysed by aldehyde dehydrogenase (NAD+): ALDH1B1 (121144897), ALDH16A1 (121154866), ALDH2 (121160869), ALDH3A2 (121170022); aldehyde dehydrogenase family 9 member A1: ALDH9A1 (121171509); aldehyde dehydrogenase family 7 member A1: ALDH7A1 (121148908), 121167526.
  L-Arginine => N(omega)-Hydroxyarginine. L-Arginine + Oxygen + NADPH + H+ <=> N(omega)-Hydroxyarginine + NADP+ + H2O (R00558, EC 1.14.13.39). Catalysed by nitric-oxide synthase, brain: NOS1 (121160806); nitric-oxide synthase, inducible: NOS2 (121169855); nitric-oxide synthase, endothelial: NOS3 (121170732).
  N(omega)-Hydroxyarginine => Nitric oxide. NADPH + 2 N(omega)-Hydroxyarginine + 2 Oxygen + H+ <=> NADP+ + 2 Nitric oxide + 2 L-Citrulline + 2 H2O (R00111, EC 1.14.13.39). Catalysed by nitric-oxide synthase, brain: NOS1; nitric-oxide synthase, inducible: NOS2; nitric-oxide synthase, endothelial: NOS3.
  4-Guanidinobutanoate <=> 4-Aminobutanoate. 4-Guanidinobutanoate + H2O <=> 4-Aminobutanoate + Urea (R01990, EC 3.5.3.7). Catalysed by taurocyamine/4-guanidinobutanoate/3-guanidinopropanoate hydrolase: AGMAT (121161365).
  4-Aminobutanoate => 4-Guanidinobutanoate. L-Arginine + 4-Aminobutanoate <=> L-Ornithine + 4-Guanidinobutanoate (R01989, EC 2.1.4.1). Catalysed by glycine amidinotransferase: GATM.
  4-Aminobutanoate <=> Homocarnosine. ATP + L-Histidine + 4-Aminobutanoate <=> ADP + Orthophosphate + Homocarnosine (R01991, EC 6.3.2.11). Catalysed by carnosine synthase: CARNS1 (121150294).
  4-Aminobutanoate => Homocarnosine. Homocarnosine + H2O <=> 4-Aminobutanoate + L-Histidine (R01992, EC 3.4.13.18, 3.4.13.20). Catalysed by beta-Ala-His dipeptidase: CNDP1 (121159602); cytosolic nonspecific dipeptidase: CNDP2 (121159732).
  Putrescine => 4-Aminobutyraldehyde. Putrescine + Oxygen + H2O <=> 4-Aminobutyraldehyde + Ammonia + Hydrogen peroxide (R01151, EC 1.4.3.22). Catalysed by diamine oxidase: AOC1 (121170940).
  4-Aminobutyraldehyde => 4-Aminobutanoate. 4-Aminobutyraldehyde + NADP+ + H2O <=> 4-Aminobutanoate + NADPH + H+ (R01986, EC 1.2.1.3). Catalysed by aldehyde dehydrogenase (NAD+): ALDH1B1, ALDH16A1, ALDH2, ALDH3A2; aldehyde dehydrogenase family 9 member A1: ALDH9A1; aldehyde dehydrogenase family 7 member A1: ALDH7A1, 121167526.
  4-Aminobutyraldehyde => 4-Aminobutanoate. 4-Aminobutyraldehyde + NAD+ + H2O <=> 4-Aminobutanoate + NADH + H+ (R02549, EC 1.2.1.3). Catalysed by aldehyde dehydrogenase (NAD+): ALDH1B1, ALDH16A1, ALDH2, ALDH3A2; aldehyde dehydrogenase family 9 member A1: ALDH9A1; aldehyde dehydrogenase family 7 member A1: ALDH7A1, 121167526.
  Putrescine => N-Acetylputrescine. Acetyl-CoA + Putrescine <=> CoA + N-Acetylputrescine (R01154, EC 2.3.1.57). Catalysed by diamine N-acetyltransferase: 121144769, SAT1 (121169659), SAT2 (121169935).
  S-Adenosylmethioninamine + Spermidine => Spermine. S-Adenosylmethioninamine + Spermidine <=> 5'-Methylthioadenosine + Spermine (R02869, EC 2.5.1.22). Catalysed by spermine synthase: SMS (121169690).
  L-Proline => Hydroxyproline. L-Proline + 2-Oxoglutarate + Oxygen <=> Hydroxyproline + Succinate + CO2 (R01252, EC 1.14.11.2). Catalysed by prolyl 4-hydroxylase: P4HA3 (121145456), P4HA2 (121150489), P4HA1 (121153402), 121167519.
  Hydroxyproline => L-1-Pyrroline-3-hydroxy-5-carboxylate. Hydroxyproline + Quinone <=> L-1-Pyrroline-3-hydroxy-5-carboxylate + Hydroquinone (R03295, EC 1.5.5.3). Catalysed by hydroxyproline dehydrogenase: PRODH2 (121153802).
  L-1-Pyrroline-3-hydroxy-5-carboxylate => Hydroxyproline. Hydroxyproline + NAD+ <=> L-1-Pyrroline-3-hydroxy-5-carboxylate + NADH + H+ (R03291, EC 1.5.1.2). Catalysed by pyrroline-5-carboxylate reductase: PYCR2, PYCR3.
  L-1-Pyrroline-3-hydroxy-5-carboxylate => Hydroxyproline. Hydroxyproline + NADP+ <=> L-1-Pyrroline-3-hydroxy-5-carboxylate + NADPH + H+ (R03293, EC 1.5.1.2). Catalysed by pyrroline-5-carboxylate reductase: PYCR2, PYCR3.
  L-erythro-4-Hydroxyglutamate => (4R)-4-Hydroxy-2-oxoglutarate. L-erythro-4-Hydroxyglutamate + 2-Oxoglutarate <=> (4R)-4-Hydroxy-2-oxoglutarate + L-Glutamate (R05052, EC 2.6.1.1). Catalysed by aspartate aminotransferase, cytoplasmic: GOT1L1 (121149929), GOT1 (121164255); aspartate aminotransferase, mitochondrial: GOT2 (121158038).
  (4R)-4-Hydroxy-2-oxoglutarate => Glyoxylate + Pyruvate. (4R)-4-Hydroxy-2-oxoglutarate <=> Pyruvate + Glyoxylate (R00471, EC 4.1.3.16). Catalysed by 4-hydroxy-2-oxoglutarate aldolase: HOGA1 (121164001).
  D-Proline => 1-Pyrroline-2-carboxylate. D-Proline + Oxygen <=> 1-Pyrroline-2-carboxylate + Hydrogen peroxide (R02894, EC 1.4.3.3). Catalysed by D-amino-acid oxidase: DAO (121172079).
  Peptide => L-Proline. Peptide + H2O <=> L-Proline + Peptide (R00135, EC 3.4.11.5). Catalysed by cytosol aminopeptidase: LAP3 (121146533).
  trans-3-Hydroxy-L-proline => 1-Pyrroline-2-carboxylate. trans-3-Hydroxy-L-proline <=> 1-Pyrroline-2-carboxylate + H2O (R04374, EC 4.2.1.77). Catalysed by trans-L-3-hydroxyproline dehydratase: L3HYPDH (121153169).

Modules complete in this genome:
  Polyamine biosynthesis, arginine => ornithine => putrescine (M00134)
  Creatine pathway (M00047)
  Proline biosynthesis, glutamate => proline (M00015)
  Proline metabolism (M00972)
